Glycolate biosynthesis in Faucicola osloensis

Class: Organic acid metabolism. Proteins placed by automatic annotation (unreviewed entries).

Sub-pathway: glycolate from 2-phosphoglycolate
Step 1 of 1: phosphoglycolate phosphatase (EC 3.1.3.18). Genes: gph_2 (NCTC10465_02158, A0A0X8K6Z1)
  2-phosphoglycolate + H2O = glycolate + phosphate [RHEA:14369]
